Protein lipoylation via exogenous pathway in Melghirimyces thermohalophilus

Class: Protein modification. Proteins placed by automatic annotation (unreviewed entries).

Sub-pathway: protein N(6)-(lipoyl)lysine from lipoate
Step 1 of 2: lipoate--protein ligase (EC 6.3.1.20). Genes: SAMN04488112_107183 (A0A1G6LD67)
  L-lysyl-[lipoyl-carrier protein] + (R)-lipoate + ATP = N(6)-[(R)-lipoyl]-L-lysyl-[lipoyl-carrier protein] + AMP + diphosphate + H(+) [RHEA:49288]
